Pathway: Carbon fixation in photosynthetic organisms - Clostridium saccharoperbutylacetonicum
KEGG pathway csr00710
Organism: Clostridium saccharoperbutylacetonicum (Prokaryotes > Bacteria > Clostridia > Clostridium)
Derived from the reference map by orthology, which does not show that the pathway is active here.
Class: Metabolism > Energy metabolism

Reductive pentose phosphate cycle (Calvin cycle) (module M00165, partly present)
1. CO2 + D-Ribulose 1,5-bisphosphate => 3-Phospho-D-glycerate. Reaction R00024. No gene is listed for this step.
2. 3-Phospho-D-glycerate => 3-Phospho-D-glyceroyl phosphate. ATP + 3-Phospho-D-glycerate <=> ADP + 3-Phospho-D-glyceroyl phosphate (R01512, EC 2.7.2.3). Catalysed by phosphoglycerate kinase: pgk (Cspa_c51110).
3. 3-Phospho-D-glyceroyl phosphate => D-Glyceraldehyde 3-phosphate. D-Glyceraldehyde 3-phosphate + Orthophosphate + NAD+ <=> 3-Phospho-D-glyceroyl phosphate + NADH + H+ (R01061, EC 1.2.1.12). Catalysed by glyceraldehyde 3-phosphate dehydrogenase (phosphorylating): gap (Cspa_c51120).
4. D-Glyceraldehyde 3-phosphate <=> Glycerone phosphate (R01015, EC 5.3.1.1). Catalysed by triosephosphate isomerase (TIM): tpiA (Cspa_c51100).
5. D-Glyceraldehyde 3-phosphate + Glycerone phosphate => D-Fructose 1,6-bisphosphate. D-Fructose 1,6-bisphosphate <=> Glycerone phosphate + D-Glyceraldehyde 3-phosphate (R01068, EC 4.1.2.13). Catalysed by fructose-bisphosphate aldolase, class II: fba1 (Cspa_c33140), fba2 (Cspa_c39950), iolJ (Cspa_c39960).
6. D-Fructose 1,6-bisphosphate => D-Fructose 6-phosphate. D-Fructose 1,6-bisphosphate + H2O <=> D-Fructose 6-phosphate + Orthophosphate (R00762, EC 3.1.3.11). Catalysed by fructose-1,6-bisphosphatase III: fbp (Cspa_c24160).
7. D-Fructose 6-phosphate + D-Glyceraldehyde 3-phosphate <=> D-Erythrose 4-phosphate + D-Xylulose 5-phosphate (R01067, EC 2.2.1.1). Catalysed by transketolase: tkt1 (Cspa_c23580), Cspa_c43450, Cspa_c43460, tkt2 (Cspa_c46720), tkt3 (Cspa_c46850), Cspa_c48330, Cspa_c48340, tktB (Cspa_c55240), tktA (Cspa_c55250).
8. D-Erythrose 4-phosphate + Glycerone phosphate => Sedoheptulose 1,7-bisphosphate. Sedoheptulose 1,7-bisphosphate <=> Glycerone phosphate + D-Erythrose 4-phosphate (R01829, EC 4.1.2.13). Catalysed by fructose-bisphosphate aldolase, class II: fba1, fba2, iolJ.
9. From the product of step 7: D-Erythrose 4-phosphate + D-Fructose 6-phosphate => Sedoheptulose 7-phosphate + D-Glyceraldehyde 3-phosphate. Sedoheptulose 7-phosphate + D-Glyceraldehyde 3-phosphate <=> D-Erythrose 4-phosphate + D-Fructose 6-phosphate (R08575, EC 2.2.1.2). Catalysed by transaldolase: Cspa_c23570, Cspa_c43440, tal (Cspa_c46740), Cspa_c46910.
10. From the product of step 8: Sedoheptulose 1,7-bisphosphate => Sedoheptulose 7-phosphate. Reaction R01845. No gene is listed for this step.
11. Sedoheptulose 7-phosphate + D-Glyceraldehyde 3-phosphate <=> D-Ribose 5-phosphate + D-Xylulose 5-phosphate (R01641, EC 2.2.1.1). Catalysed by transketolase: tkt1, Cspa_c43450, Cspa_c43460, tkt2, tkt3, Cspa_c48330, Cspa_c48340, tktB, tktA.
12. D-Ribose 5-phosphate <=> D-Ribulose 5-phosphate (R01056, EC 5.3.1.6). Catalysed by ribose 5-phosphate isomerase A: rpiA1 (Cspa_c30010), rpiA2 (Cspa_c34030); ribose 5-phosphate isomerase B: Cspa_c06140.
13. From the product of step 11: D-Xylulose 5-phosphate => D-Ribulose 5-phosphate. D-Ribulose 5-phosphate <=> D-Xylulose 5-phosphate (R01529, EC 5.1.3.1). Catalysed by ribulose-phosphate 3-epimerase: rpe (Cspa_c12900).
14. D-Ribulose 5-phosphate => D-Ribulose 1,5-bisphosphate. Reaction R01523. No gene is listed for this step.

Further reactions
- Pyruvate => Phosphoenolpyruvate. ATP + Pyruvate + Orthophosphate <=> AMP + Phosphoenolpyruvate + Diphosphate (R00206, EC 2.7.9.1). Catalysed by pyruvate, orthophosphate dikinase: ppdK (Cspa_c09370).
- Oxaloacetate => Phosphoenolpyruvate. ATP + Oxaloacetate <=> ADP + Phosphoenolpyruvate + CO2 (R00341, EC 4.1.1.49). Catalysed by phosphoenolpyruvate carboxykinase (ATP): pckA1 (Cspa_c37340), pckA2 (Cspa_c44250).

Compounds on the reference map, across all species
H2O; CO2; Pyruvate; Oxaloacetate; L-Alanine; L-Aspartate; Phosphoenolpyruvate; D-Fructose 6-phosphate; Glycerone phosphate; D-Ribose 5-phosphate; D-Glyceraldehyde 3-phosphate; (S)-Malate; 3-Phospho-D-glycerate; D-Ribulose 5-phosphate; D-Xylulose 5-phosphate; 3-Phospho-D-glyceroyl phosphate; D-Erythrose 4-phosphate; D-Fructose 1,6-bisphosphate; Sedoheptulose 1,7-bisphosphate; D-Ribulose 1,5-bisphosphate; Sedoheptulose 7-phosphate

Related pathways
- Glycolysis / Gluconeogenesis; Phenylalanine, tyrosine and tryptophan biosynthesis; Glyoxylate and dicarboxylate metabolism; Other carbon fixation pathways
